# Leuconostoc mesenteroides PL03

Carbohydrate-active enzymes of this genome, by CAZy family (locus or protein name [GenBank protein]).
Taxonomy ID: 1245
Lineage: cellular organisms; Bacteria; Bacillati; Bacillota; Bacilli; Lactobacillales; Lactobacillaceae; Leuconostoc
Glycoside Hydrolases (GH) in 32 proteins; GlycosylTransferases (GT) in 21 proteins; Carbohydrate Esterases (CE) in 1 proteins; Carbohydrate-Binding Modules (CBM) in 5 proteins

GH1
  NX809_04635 [UVV93439.1]
  NX809_04480 [UVV93410.1]
  NX809_04710 [UVV93453.1]
GH2
  NX809_06325 [UVV91919.1]
GH3
  NX809_04340 [UVV93382.1]
GH5
  NX809_04200 [UVV93354.1]
GH13
  NX809_04515 [UVV93415.1]
  NX809_02515 [UVV93028.1]
  NX809_04105 [UVV93336.1]
  NX809_04455 [UVV93405.1]
  NX809_01900 (GtfA) [UVV92915.1]
  NX809_04465 [UVV93407.1]
GH25
  NX809_06780 [UVV92005.1]
  NX809_07830 [UVV92209.1]
  NX809_02590 [UVV93042.1]
GH31
  NX809_05945 (YicI) [UVV91846.1]
GH32
  NX809_01420 [UVV92824.1]
  NX809_06760 [UVV92001.1]
  NX809_03525 [UVV93223.1]
GH36
  NX809_04375 [UVV93389.1]
GH42
  NX809_04190 [UVV93352.1]
GH43+CBM91
  NX809_04205 [UVV93355.1]
GH51
  NX809_04420 [UVV93398.1]
GH65
  NX809_05035 [UVV91668.1]
  NX809_04440 [UVV93402.1]
GH68
  NX809_06765 [UVV92002.1]
  NX809_06770 [UVV92003.1]
GH70
  NX809_08375 [UVV92310.1]
  NX809_08400 [UVV92315.1]
GH73
  NX809_02325 [UVV92990.1]
  NX809_02790 [UVV93080.1]
GHnc
  NX809_07875 [UVV92218.1]
GT2
  NX809_06815 [UVV93521.1]
  NX809_04530 [UVV93418.1]
  NX809_06705 [UVV91990.1]
  NX809_00495 [UVV92671.1]
  NX809_06725 [UVV91994.1]
  NX809_06855 [UVV92018.1]
GT4
  NX809_09235 [UVV92464.1]
  NX809_00050 [UVV93533.1]
  NX809_00220 [UVV92618.1]
  NX809_01920 [UVV92919.1]
  NX809_06880 [UVV92023.1]
  NX809_01915 [UVV92918.1]
  NX809_00055 [UVV92604.1]
GT8
  NX809_04750 [UVV93461.1]
GT28
  NX809_07180 (MurG) [UVV92079.1]
GT51
  NX809_03230 [UVV93166.1]
  NX809_05795 [UVV91816.1]
GT111
  NX809_06735 [UVV91996.1]
GT113
  NX809_02160 [UVV92959.1]
GT119
  NX809_07665 [UVV92176.1]
  NX809_01280 [UVV92798.1]
CE9
  NX809_02105 (NagA) [UVV92948.1]
CBM50
  NX809_03180 [UVV93156.1]
  NX809_08965 [UVV92411.1]
CBM50+CBM50
  NX809_01600 [UVV92857.1]
CBM50+CBM50+CBM50
  NX809_01610 [UVV92859.1]